Organism: Aegilops tauschii
Source: MapMan bin assignment (PLAZA 5.0)

Genes assigned to this bin (2):
- AET3Gv21168000
- AET5Gv21164800

MapMan bin: RNA processing > organelle machinery > RNA modification > C-to-U RNA editing > PPR-type RNA editing factor activities > RNA editing factor (OTP72)
Identifier: 16.11.3.3.4.26
Parent bin: RNA processing > organelle machinery > RNA modification > C-to-U RNA editing > PPR-type RNA editing factor activities
